A KEGG organism pathway
Organism: Jeotgalibaca sp. PTS2502 (Prokaryotes > Bacteria > Bacilli > Jeotgalibaca)
Derived from the reference map by orthology, which does not show that the pathway is active here.

Reaction sequence 1 (genes listed for only part of it)
1) Pyruvate => (R)-2-Methylmalate. Reaction R07399. No gene is listed for this step.
2) (R)-2-Methylmalate <=> 2-Methylmaleate. (R)-2-Methylmalate <=> 2-Methylmaleate + H2O (R03896, EC 4.2.1.35). Catalysed by 3-isopropylmalate/(R)-2-methylmalate dehydratase large subunit: BW721_11360; 3-isopropylmalate/(R)-2-methylmalate dehydratase small subunit: BW721_11365.
3) 2-Methylmaleate <=> D-erythro-3-Methylmalate. 2-Methylmaleate + H2O <=> D-erythro-3-Methylmalate (R03898, EC 4.2.1.35). Catalysed by 3-isopropylmalate/(R)-2-methylmalate dehydratase large subunit: BW721_11360; 3-isopropylmalate/(R)-2-methylmalate dehydratase small subunit: BW721_11365.
4) D-erythro-3-Methylmalate <=> 2-Oxobutanoate. 2-Oxobutanoate + CO2 + NADH + H+ <=> D-erythro-3-Methylmalate + NAD+ (R00994, EC 1.1.1.85). Catalysed by 3-isopropylmalate dehydrogenase: BW721_10145.

Further reactions
- Pyruvate => (S)-2-Acetolactate. (S)-2-Acetolactate + CO2 <=> 2 Pyruvate (R00226, EC 2.2.1.6). Catalysed by acetolactate synthase I/II/III large subunit: BW721_03355; acetolactate synthase I/III small subunit: BW721_03350.

This pathway is C5-Branched dibasic acid metabolism - Jeotgalibaca sp. PTS2502.
KEGG pathway jep00660
Class: Metabolism > Carbohydrate metabolism
